Fatty acid oxidation in Clostridium amazonitimonense MGYG HGUT 01477
Subsystem of AGORA2 Clostridium amazonitimonense MGYG HGUT 01477, a genome-scale metabolic model of Clostridium amazonitimonense MGYG HGUT 01477, version 2.01. It holds 8 reactions and 6 genes.

1. acetyl-CoA C-acyltransferase (butanoyl-CoA) (r) (ACACT2r), EC 2.3.1.16
   Acetyl-CoA + Butanoyl-CoA ⇌ 3-Oxohexanoyl-CoA + Coenzyme A  (cytosol)
   Genes: TV46_RS05125 or TV46_RS05125

2. acetyl-CoA C-acyltransferase (hexanoyl-CoA) (r) (ACACT3r), EC 2.3.1.16
   Acetyl-CoA + Hexanoyl-CoA (n-C6:0CoA) ⇌ 3-Oxooctanoyl-CoA + Coenzyme A  (cytosol)
   Genes: TV46_RS05125

3. acetyl-CoA C-acyltransferase (octanoyl-CoA) (r) (ACACT4r), EC 2.3.1.16
   Acetyl-CoA + Octanoyl-CoA (n-C8:0CoA) ⇌ 3-Oxodecanoyl-CoA + Coenzyme A  (cytosol)
   Genes: TV46_RS05125

4. acetyl-CoA C-acyltransferase (decanoyl-CoA) (r) (ACACT5r), EC 2.3.1.16
   Acetyl-CoA + Decanoyl-CoA (n-C10:0CoA) ⇌ 3-Oxododecanoyl-CoA + Coenzyme A  (cytosol)
   Genes: TV46_RS05125

5. acetyl-CoA C-acyltransferase (dodecanoyl-CoA) (r) (ACACT6r), EC 2.3.1.16
   Acetyl-CoA + Dodecanoyl-CoA (n-C12:0CoA) ⇌ 3-Oxotetradecanoyl-CoA + Coenzyme A  (cytosol)
   Genes: TV46_RS05125

6. acetyl-CoA C-acyltransferase (tetradecanoyl-CoA) (r) (ACACT7r), EC 2.3.1.16
   Acetyl-CoA + Tetradecanoyl-CoA (n-C14:0CoA) ⇌ 3-oxopalmitoyl-CoA(4-) + Coenzyme A  (cytosol)
   Genes: TV46_RS05125

7. Acetyl Coenzyme A Acp Transacylase (ACOATA), EC 2.3.1.38
   acyl carrier protein + Acetyl-CoA ⇌ Acetyl-ACP + Coenzyme A  (cytosol)
   Genes: TV46_RS08265 and (TV46_RS08290 or TV46_RS00600 or TV46_RS16320)

8. Malonyl Coenzyme A-Acp Transacylase (MCOATA), EC 2.3.1.85
   acyl carrier protein + Malonyl-CoA ⇌ Coenzyme A + Malonyl-[acyl-carrier protein]  (cytosol)
   Genes: TV46_RS08275

Genes: TV46_RS05125, TV46_RS08265, TV46_RS08290, TV46_RS00600, TV46_RS16320, TV46_RS08275